# Endocrine and other factor-regulated calcium reabsorption - Oryctolagus cuniculus (rabbit)
KEGG pathway ocu04961
Organism: Oryctolagus cuniculus (rabbit) (Eukaryotes > Animals > Mammals > Lagomorpha)
The steps and any description are KEGG's general ones. This genome's genes are matched to them by orthology.
Class: Organismal Systems > Excretory system

Calcium (Ca2+) is essential for numerous physiological functions including intracellular signalling processes, neuronal excitability, muscle contraction and bone formation. Therefore, its homeostasis is finely maintained through the coordination of intestinal absorption, renal reabsorption, and bone resorption. In kidney, the late part of the distal convoluted tubule (DCT) and the connecting tubule (CNT) are the site of active Ca2+ transport and precisely regulate Ca2+ reabsorption. Following Ca2+ entry through TRPV5, Ca2+ bound to calbindin-D28K diffuses to the basolateral side, where it is extruded into the blood compartment through NCX1 and to a lesser extent PMCA1b. In the urinary compartment, both klotho and tissue kallikrein (TK) increase the apical abundance of TRPV5. In the blood compartment, PTH, 1,25(OH)2D3 and estrogen increase the transcription and protein expression of the luminal Ca2+ channels, calbindins, and the extrusion systems.

[Interactions and regulation (reference wiring, genes placed by orthology)]
  PTH activates PTH1R.
  PTH1R activates GNAS/100346323 [GNAS].
  GNAS/100346323 [GNAS] activates ADCY6/ADCY9.
  ADCY6/ADCY9 activates 3',5'-Cyclic AMP.
  3',5'-Cyclic AMP activates PRKACA/PRKACB.
  PRKACA/PRKACB activates TRPV5/127491669 [TRPV5] by phosphorylation.
  Calcitriol binds VDR.
  VDR induces expression of TRPV5/127491669 [TRPV5], CALB1 and SLC8A3/SLC8A1/SLC8A2.
  Estradiol-17beta binds ESR1.
  ESR1 induces expression of TRPV5/127491669 [TRPV5], CALB1, ATP2B3 group (ATP2B3, ATP2B2, ATP2B4, ATP2B1, 103351031 [ATP2B], 100339414 [ATP2B], 100356734 [ATP2B], 103351001 [ATP2B]) and SLC8A3/SLC8A1/SLC8A2.
  RAB11A binds TRPV5/127491669 [TRPV5].
  TRPV5/127491669 [TRPV5] binds RAB11A.
  KL activates ATP1A3 group (ATP1A3, ATP1A4, ATP1A2, ATP1A1, ATP1B2, ATP1B1, ATP1B3, ATP1B4, FXYD2, 127482585 [FXYD2]).
  ATP1A3 group indirectly activates SLC8A3/SLC8A1/SLC8A2.
  KLK1 activates BDKRB2.
  BDKRB2 activates GNAQ.
  GNAQ activates PLCB2 group (PLCB2, PLCB4, PLCB1, PLCB3).
  PLCB2 group activates Diacylglycerol.
  Diacylglycerol activates PRKCA/PRKCB/PRKCG.
  PRKCA/PRKCB/PRKCG activates TRPV5/127491669 [TRPV5] by phosphorylation.
  KL activates TRPV5/127491669 [TRPV5].
  Calcium cation binds CALB1.
  Calcium cation dissociates from CALB1.

[Genes]
  PTH (100351309): parathyroid hormone [K05261]
  PTH1R (100008785): parathyroid hormone 1 receptor [K04585]
  GNAS (100008904): GNAS complex locus [K04632]
  100346323: neuroendocrine secretory protein 55-like [K04632]
  ADCY6 (100354934): adenylate cyclase 6 [K08046; EC 4.6.1.1]
  ADCY9 (100340877): adenylate cyclase 9 [K08049; EC 4.6.1.1]
  PRKACA (100008815): protein kinase cAMP-activated catalytic subunit alpha [K04345; EC 2.7.11.11]
  PRKACB (100342212): protein kinase cAMP-activated catalytic subunit beta [K04345; EC 2.7.11.11]
  VDR (100008907): vitamin D3 receptor [K08539]
  ESR1 (100351261): estrogen receptor isoform X1 [K08550]
  TRPV5 (100009364): transient receptor potential cation channel subfamily V member 5 [K04974]
  127491669: transient receptor potential cation channel subfamily V member 5 isoform X1 [K04974]
  KL (100356074): klotho [K14756; EC 3.2.1.31]
  DNM1 (100355909): dynamin 1 [K01528; EC 3.6.5.5]
  108176538: dynamin-1 [K01528; EC 3.6.5.5]
  DNM3 (100346468): dynamin 3 [K01528; EC 3.6.5.5]
  DNM2 (100348451): dynamin 2 [K23484; EC 3.6.5.5]
  AP2A2 (103347267): AP-2 complex subunit alpha-2 [K11824]
  AP2B1 (100347007): AP-2 complex subunit beta isoform X2 [K11825]
  AP2M1 (100350578): AP-2 complex subunit mu [K11826]
  100349480: AP-2 complex subunit mu-like [K11826]
  AP2S1 (103345727): AP-2 complex subunit sigma [K11827]
  CLTA (100350456): clathrin light chain A isoform X2 [K04644]
  CLTB (100351064): clathrin light chain B isoform X1 [K04645]
  CLTC (100338178): clathrin heavy chain 1 isoform X1 [K04646]
  CLTCL1 (100351366): clathrin heavy chain 2 isoform X1 [K04646]
  RAB11A (100009072): ras-related protein Rab-11A [K07904]
  CALB1 (100008818): calbindin [K14757]
  ATP1A3 (100349382): ATPase Na+/K+ transporting subunit alpha 3 [K01539; EC 7.2.2.13]
  ATP1A4 (100358269): ATPase Na+/K+ transporting subunit alpha 4 [K01539; EC 7.2.2.13]
  ATP1A2 (100008756): sodium/potassium-transporting ATPase subunit alpha-2 [K01539; EC 7.2.2.13]
  ATP1A1 (100302415): ATPase Na+/K+ transporting subunit alpha 1 [K01539; EC 7.2.2.13]
  ATP1B2 (100009577): ATPase Na+/K+ transporting subunit beta 2 [K01540]
  ATP1B1 (100008749): ATPase Na+/K+ transporting subunit beta 1 [K01540]
  ATP1B3 (100008788): ATPase Na+/K+ transporting subunit beta 3 [K01540]
  ATP1B4 (100350113): ATPase Na+/K+ transporting family member beta 4 [K01540]
  FXYD2 (103349229): sodium/potassium-transporting ATPase subunit gamma [K01538]
  127482585: sodium/potassium-transporting ATPase subunit gamma (FXYD domain-containing ion transport regulator 2) [K01538]
  SLC8A3 (100339605): solute carrier family 8 member A3 [K05849]
  SLC8A1 (100328570): solute carrier family 8 member A1 [K05849]
  SLC8A2 (100358483): sodium/calcium exchanger 2 [K05849]
  ATP2B3 (100356760): ATPase plasma membrane Ca2+ transporting 3 [K05850; EC 7.2.2.10]
  ATP2B2 (100355180): plasma membrane calcium-transporting ATPase 2 [K05850; EC 7.2.2.10]
  103351031: plasma membrane calcium-transporting ATPase 4-like [K05850; EC 7.2.2.10]
  100339414: plasma membrane calcium-transporting ATPase 4-like [K05850; EC 7.2.2.10]
  100356734: plasma membrane calcium-transporting ATPase 4 [K05850; EC 7.2.2.10]
  ATP2B4 (100353865): ATPase plasma membrane Ca2+ transporting 4 [K05850; EC 7.2.2.10]
  103351001: plasma membrane calcium-transporting ATPase 4 [K05850; EC 7.2.2.10]
  ATP2B1 (100009543): ATPase plasma membrane Ca2+ transporting 1 [K05850; EC 7.2.2.10]
  KLK1 (100101620): kallikrein 1 precursor [K01325; EC 3.4.21.35]
  BDKRB2 (100338359): bradykinin receptor B2 [K03916]
  GNAQ (100340719): guanine nucleotide-binding protein G(q) subunit alpha [K04634]
  PLCB2 (100348672): phospholipase [K05858; EC 3.1.4.11]
  PLCB4 (100350395): phospholipase [K05858; EC 3.1.4.11]
  PLCB1 (100341512): phospholipase [K05858; EC 3.1.4.11]
  PLCB3 (103347536): 1-phosphatidylinositol 4,5-bisphosphate phosphodiesterase beta-3 [K05858; EC 3.1.4.11]
  PRKCA (100037720): protein kinase [K02677; EC 2.7.11.13]
  PRKCB (100037719): protein kinase [K19662; EC 2.7.11.13]
  PRKCG (100009102): protein kinase [K19663; EC 2.7.11.13]

[Compounds on the reference map, across all species]
Calcium cation; Diacylglycerol; Potassium cation; 3',5'-Cyclic AMP; Estradiol-17beta; D-myo-Inositol 1,4,5-trisphosphate; Sodium cation; Calcitriol

[Related pathways]
  Endocytosis; Tight junction

[References]
  Boros S et al. Active Ca(2+) reabsorption in the connecting tubule. Pflugers Arch 458:99-109 (2009) doi:10.1007/s00424-008-0602-6
  Lambers TT et al. Coordinated control of renal Ca2+ handling. Kidney Int 69:650-4 (2006) doi:10.1038/sj.ki.5000169
  de Groot T et al. TRPV5: an ingeniously controlled calcium channel. Kidney Int 74:1241-6 (2008) doi:10.1038/ki.2008.320
  Markadieu N et al. The renal connecting tubule: Resolved and unresolved issues in Ca(2+) transport. Int J Biochem Cell Biol 43:1-4 (2011) doi:10.1016/j.biocel.2010.10.006
  Hoenderop JG et al. Calcium absorption across epithelia. Physiol Rev 85:373-422 (2005) doi:10.1152/physrev.00003.2004
  van Abel M et al. The epithelial calcium channels TRPV5 and TRPV6: regulation and implications for disease. Naunyn Schmiedebergs Arch Pharmacol 371:295-306 (2005) doi:10.1007/s00210-005-1021-2
  Nijenhuis T et al. TRPV5 and TRPV6 in Ca(2+) (re)absorption: regulating Ca(2+) entry at the gate. Pflugers Arch 451:181-92 (2005) doi:10.1007/s00424-005-1430-6
  Hoenderop JG et al. Epithelial calcium channels: from identification to function and regulation. Pflugers Arch 446:304-8 (2003) doi:10.1007/s00424-003-1045-8
  Gkika D et al. Tissue kallikrein stimulates Ca(2+) reabsorption via PKC-dependent plasma membrane accumulation of TRPV5. EMBO J 25:4707-16 (2006) doi:10.1038/sj.emboj.7601357
  Schoeber JP et al. Concerted action of associated proteins in the regulation of TRPV5 and TRPV6. Biochem Soc Trans 35:115-9 (2007) doi:10.1042/BST0350115
  Renkema KY et al. Calcium and phosphate homeostasis: concerted interplay of new regulators. Ann Med 40:82-91 (2008) doi:10.1080/07853890701689645
  de Groot T et al. Parathyroid hormone activates TRPV5 via PKA-dependent phosphorylation. J Am Soc Nephrol 20:1693-704 (2009) doi:10.1681/ASN.2008080873
